One subsystem of EMBL GEMs Vibrio anguillarum 775, a genome-scale metabolic model of Vibrio anguillarum 775: 15 reactions and 15 genes.
The model file names no subsystems; reactions are grouped by the subsystem or pathway that their identifiers have in BiGG, VMH, KEGG or MetaCyc, so a group may be only a fragment of its pathway.

1. Homoserine O-succinyltransferase, EC 2.3.1.46
   L-Homoserine + Succinyl-CoA => CoA + O-Succinyl-L-homoserine  (cytosol)
   Genes: metA [WP_013856656_1]

2. O-succinylhomoserine lyase (L-cysteine), EC 2.5.1.48
   L-Cysteine + O-Succinyl-L-homoserine => L-Cystathionine + H+ + Succinate  (cytosol)
   Genes: WP_013855846.1

3. Cystathionine b-lyase, EC 4.4.1.8
   L-Cystathionine + H2O => L-Homocysteine + Ammonium + Pyruvate  (cytosol)
   Genes: WP_013857034.1

4. Adenosylhomocysteinase, EC 3.3.1.1
   S-Adenosyl-L-homocysteine + H2O <=> Adenosine + L-Homocysteine  (cytosol)

5. Homocysteine S-methyltransferase, EC 2.1.1.10
   S-Adenosyl-L-methionine + L-Homocysteine => S-Adenosyl-L-homocysteine + H+ + L-Methionine  (cytosol)
   Genes: WP_013857202.1

6. S-adenosylhomocysteine nucleosidase, EC 3.2.2.9
   S-Adenosyl-L-homocysteine + H2O => Adenine + S-Ribosyl-L-homocysteine  (cytosol)
   Genes: WP_013856098.1 or WP_013856587.1

7. S-ribosylhomocysteine cleavage enzyme, EC 4.4.1.21
   S-Ribosyl-L-homocysteine => 4,5-dihydroxy-2,3-pentanedione + L-Homocysteine  (cytosol)
   Genes: luxS [WP_010319518_1]

8. 4,5-dihydroxy-2,3-pentanedione cyclization (spontaneous)
   4,5-dihydroxy-2,3-pentanedione => H2O + 4-hydroxy-5-methyl-3(2H)-furanone  (cytosol)
   Genes: none (spontaneous)

9. Methionine synthase, EC 2.1.1.13
   5-Methyltetrahydrofolate + L-Homocysteine => H+ + L-Methionine + 5,6,7,8-Tetrahydrofolate  (cytosol)
   Genes: WP_013857155.1 or WP_013857901.1

10. Methionine adenosyltransferase, EC 2.5.1.6
   ATP + H2O + L-Methionine => S-Adenosyl-L-methionine + Phosphate + Diphosphate  (cytosol)
   Genes: WP_029189916.1

11. Methionine oxidation (spontaneous)
   Hydrogen peroxide + L-Methionine => H2O + L-Methionine Sulfoxide  (cytosol)
   Genes: none (spontaneous)

12. L-methionine-S-oxide reductase, EC 1.8.4.14
   L-Methionine Sulfoxide + Reduced thioredoxin => H2O + L-Methionine + Oxidized thioredoxin  (cytosol)
   Genes: WP_013867837.1 or (trxA [WP_010319293_1] and WP_013855952.1) or (WP_013855952.1 and WP_013867922.1)

13. Methionine oxidation 2 (spontaneous)
   Hydrogen peroxide + L-Methionine => H2O + L-methionine-R-sulfoxide  (cytosol)
   Genes: none (spontaneous)

14. L-methionine-R-sulfoxide reductase, EC 1.8.4.14
   L-methionine-R-sulfoxide + Reduced thioredoxin => H2O + L-Methionine + Oxidized thioredoxin  (cytosol)
   Genes: WP_013867837.1 or (trxA [WP_010319293_1] and WP_013857228.1) or (WP_013857228.1 and WP_013867922.1)

15. METS, EC 2.1.1.13
   5-Methyltetrahydrofolate + L-Homocysteine => L-Methionine + 5,6,7,8-Tetrahydrofolate  (cytosol)
   Genes: WP_013857155.1 or WP_013857901.1

Genes: WP_013856098.1, WP_013856587.1, WP_013857034.1, WP_013857202.1, metA, WP_029189916.1, WP_013857155.1, WP_013857901.1, WP_013867837.1, trxA, WP_013855952.1, WP_013867922.1, WP_013857228.1, luxS, WP_013855846.1

Subsystem: Methionine Metabolism